A KEGG organism pathway
Organism: Taurulus bubalis (long-spined sea-scorpion)
Derived from the reference map by orthology, which does not show that the pathway is active here.
Only part of this genome's gene assignments is listed here.

[Reactions]
Phenylpyruvate <=> L-Phenylalanine. L-Phenylalanine + 2-Oxoglutarate <=> Phenylpyruvate + L-Glutamate (R00694, EC 2.6.1.1, 2.6.1.5). Catalysed by tyrosine aminotransferase: tat (306741535); aspartate aminotransferase, mitochondrial: LOC306734980 (306734980).
3-(4-Hydroxyphenyl)pyruvate <=> L-Tyrosine. L-Tyrosine + 2-Oxoglutarate <=> 3-(4-Hydroxyphenyl)pyruvate + L-Glutamate (R00734, EC 2.6.1.1, 2.6.1.5). Catalysed by tyrosine aminotransferase: tat; aspartate aminotransferase, mitochondrial: LOC306734980.

This pathway is Phenylalanine, tyrosine and tryptophan biosynthesis - Taurulus bubalis (long-spined sea-scorpion).
KEGG pathway tbu00400
Class: Metabolism > Amino acid metabolism
